One subsystem of EMBL GEMs Vibrio pacinii DSM 19139, a genome-scale metabolic model of Vibrio pacinii DSM 19139: 10 reactions and 7 genes.
The model file names no subsystems; reactions are grouped by the subsystem or pathway that their identifiers have in BiGG, VMH, KEGG or MetaCyc, so a group may be only a fragment of its pathway.

1. Alkaline phosphatase  Dihydroneopterin, EC 3.1.3.1
   2-Amino-4-hydroxy-6-(erythro-1,2,3-trihydroxypropyl)dihydropteridine triphosphate + 3 H2O -> Dihydroneopterin + 2 H+ + 3 Phosphate  (cytosol)
   Genes: WP_038176949.1

2. Glycolaldehyde dehydrogenase, EC 1.2.1.21
   Glycolaldehyde + H2O + NAD+ -> Glycolate + 2 H+ + NADH  (cytosol)

3. Methylenetetrahydrofolate dehydrogenase (NADP), EC 1.5.1.5
   5,10-Methylenetetrahydrofolate + NADP+ <-> 5,10-Methenyltetrahydrofolate + NADPH  (cytosol)
   Genes: WP_038172954.1 or WP_038177290.1

4. Methenyltetrahydrofolate cyclohydrolase, EC 3.5.4.9
   H2O + 5,10-Methenyltetrahydrofolate <-> 10-Formyltetrahydrofolate + H+  (cytosol)
   Genes: WP_038172954.1 or WP_038177290.1

5. Formyltetrahydrofolate deformylase, EC 3.5.1.10
   10-Formyltetrahydrofolate + H2O -> Formate + H+ + 5,6,7,8-Tetrahydrofolate  (cytosol)
   Genes: WP_038172904.1

6. Formate-tetrahydrofolate ligase, EC 6.3.4.3
   ATP + Formate + 5,6,7,8-Tetrahydrofolate -> 10-Formyltetrahydrofolate + ADP + Phosphate  (cytosol)
   Genes: WP_038177290.1

7. Tetrahydrofolate aminomethyltransferase, EC 2.1.2.10
   H2O + 5,10-Methenyltetrahydrofolate -> 5-Formyltetrahydrofolate + H+  (cytosol)
   Genes: WP_038175475.1

8. Aminomethyltransferase, EC 2.1.2.10
   5-Formyltetrahydrofolate + H+ -> H2O + 5,10-Methenyltetrahydrofolate  (cytosol)
   Genes: WP_038174296.1

9. 5,10-methylenetetrahydrofolate reductase (NADH), EC 1.5.1.20
   2 H+ + 5,10-Methylenetetrahydrofolate + NADH -> 5-Methyltetrahydrofolate + NAD+  (cytosol)
   Genes: WP_038175961.1

10. 5,10-methylenetetrahydrofolate reductase (NADH), EC 1.5.1.20
   H+ + 5,10-Methylenetetrahydrofolate + NADH -> 5-Methyltetrahydrofolate + NAD+  (cytosol)
   Genes: WP_038175961.1

Genes: WP_038176949.1, WP_038174296.1, WP_038172904.1, WP_038177290.1, WP_038172954.1, WP_038175961.1, WP_038175475.1

Subsystem: Folate Metabolism